Starch metabolism in Anaeromyxobacter dehalogenans 2CP 1
Subsystem of EMBL GEMs Anaeromyxobacter dehalogenans 2CP 1, a genome-scale metabolic model of Anaeromyxobacter dehalogenans 2CP 1. It holds 3 reactions and 2 genes.
The model file names no subsystems; reactions are grouped by the subsystem or pathway that their identifiers have in BiGG, VMH, KEGG or MetaCyc, so a group may be only a fragment of its pathway.

1. Starch hydrolysis by alpha-1,4-amylase and alpha-1,6 pullulanase
   499 H2O + Starch n=1200 repeat units (300 repeat units amylose, 900 repeat units amylopectin, corresponds to potatoe starch) => 100 D-Glucose + 100 Maltose + 300 Maltotriose  (extracellular space)
   Genes: WP_011423177.1 and WP_012634156.1

2. Amylose hydrolysis by alpha-1,4-amylase
   199 H2O + Amylose (n=300 repeat units, alpha-1,4-glc) => 100 D-Glucose + 100 Maltose  (extracellular space)
   Genes: WP_012634156.1

3. Pullulane hydrolysis by alpha-1,6 pullulanase and ?
   399 H2O + Pullulan (n=1200 repeat units, alpha-1,4 and alph-1,6 bounds) => 400 Maltotriose  (extracellular space)
   Genes: WP_011423177.1

Genes: WP_011423177.1, WP_012634156.1